Organism: Homo sapiens
Evidence: text mining, prediction, high-throughput screens or automatic expansion of pathway diagrams; not curated as such by hand

Text-mined or predicted regulation:
AR (Androgen receptor) regulates transcription of [this gene product] [HTRIdb, RegNetwork, TRED, DoRothEA confidence D; PMID 20610535]
ATRX (Chromatin remodeler ATRX) induces transcription of [this gene product] [ExTRI; PMID 22976303]
DDIT3 (DNA damage-inducible transcript 3 protein) induces transcription of [this gene product] [ExTRI; PMID 21700680]
DDIT3 (DDIT3 upstream open reading frame protein) induces transcription of [this gene product] [ExTRI; PMID 21700680]
SP1 (Transcription factor Sp1) induces transcription of [this gene product] [ENCODE-proximal, GEREDB; PMID 12909349]
Transcription factors without a cited paper, each regulates transcription of [this gene product]: ARID2, ATF1, ATF2, BACH1, BCL11A, CEBPD, CREB3L1, CUX1, CXXC4, E2F7, HBP1, IRF9, MBD3, NRF1, PAX6, SP4, TEAD2, ZBED1, ZBTB11, ZBTB33, ZFX, ZNF207, ZNF584, ZNF592, ZNF639, ZNF644, ZNF83 [ReMap, DoRothEA confidence D]; BCL3, BCLAF1, ESR1, GTF2B, JUND, NFYA, NFYB, POU2F2, SIN3A, SMARCA4, SMARCB1, TAF1, TAF7 [ENCODE-proximal]; CTCF, E2F4, EGR1, GATA3, HNF4A, PRDM14, RUNX1, STAT1, TFAP2C, VDR [PAZAR, DoRothEA confidence D]; ETS1, FOXA1, ZNF263 [ENCODE-proximal, PAZAR, DoRothEA confidence D]; FOS [ARACNe-GTEx, ENCODE-proximal, PAZAR, DoRothEA confidence D]; SIX5, TBP [ENCODE-proximal, ReMap, DoRothEA confidence D]; TFDP1 [ARACNe-GTEx, ReMap, DoRothEA confidence C]
Phosphorylation at Ser11 by PAK1 [Sparser; PMID 15642175]
Phosphorylation at Ser32 by AURKB [RLIMS-P; PMID 28137420]
Phosphorylation at Thr119 by AURKB [PhosphoNetworks]

Target: H3-3B
Identifier: P84243
Protein name: Histone H3.3